Pentose and glucuronate interconversions - Streptomyces violaceoruber
KEGG pathway svu00040
Organism: Streptomyces violaceoruber (Prokaryotes > Bacteria > Actinomycetota > Streptomyces)
Derived from the reference map by orthology, which does not show that the pathway is active here.
Class: Metabolism > Carbohydrate metabolism

## Reactions
  UDP-glucose <=> UDP-glucuronate. UDP-glucose + H2O + 2 NAD+ <=> UDP-glucuronate + 2 NADH + 2 H+ (R00286, EC 1.1.1.22). Catalysed by UDPglucose 6-dehydrogenase: B1H20_12435.
  D-Xylulose <=> D-Xylulose 5-phosphate. ATP + D-Xylulose <=> ADP + D-Xylulose 5-phosphate (R01639, EC 2.7.1.17). Catalysed by xylulokinase: B1H20_09190, B1H20_31080.
  D-Glucose 1-phosphate => UDP-glucose. UTP + D-Glucose 1-phosphate <=> Diphosphate + UDP-glucose (R00289, EC 2.7.7.9). Catalysed by UTP--glucose-1-phosphate uridylyltransferase: B1H20_13345.
  D-Mannonate <=> 2-Dehydro-3-deoxy-D-gluconate. D-Mannonate <=> 2-Dehydro-3-deoxy-D-gluconate + H2O (R05606, EC 4.2.1.8). Catalysed by mannonate dehydratase: B1H20_32110.
  2,5-Dioxopentanoate => 2-Oxoglutarate. 2,5-Dioxopentanoate + NADP+ + H2O <=> 2-Oxoglutarate + NADPH + H+ (R00264, EC 1.2.1.26). Catalysed by 2,5-dioxopentanoate dehydrogenase: B1H20_27875.
  D-Xylose <=> D-Xylulose (R01432, EC 5.3.1.5). Catalysed by xylose isomerase: B1H20_31085.
  D-Ribulose 5-phosphate <=> D-Xylulose 5-phosphate (R01529, EC 5.1.3.1). Catalysed by ribulose-phosphate 3-epimerase: B1H20_04265.
  D-Ribitol 5-phosphate <=> D-Ribulose 5-phosphate. D-Ribitol 5-phosphate + NADP+ <=> D-Ribulose 5-phosphate + NADPH + H+ (R01525, EC 1.1.1.405). Catalysed by ribitol-5-phosphate 2-dehydrogenase (NADP+) / D-ribitol-5-phosphate cytidylyltransferase: B1H20_09990.
  D-Ribulose <=> D-Ribulose 5-phosphate. ATP + D-Ribulose <=> ADP + D-Ribulose 5-phosphate (R01526, EC 2.7.1.47). Catalysed by D-ribulokinase: B1H20_34055.
  D-Ribulose 1-phosphate <=> Glycerone phosphate + Glycolaldehyde (R12696, EC 4.1.2.17). Catalysed by L-fuculose-phosphate aldolase: B1H20_06245.
  D-Ribitol 5-phosphate <=> CDP-ribitol. CTP + D-Ribitol 5-phosphate <=> Diphosphate + CDP-ribitol (R02921, EC 2.7.7.40). Catalysed by ribitol-5-phosphate 2-dehydrogenase (NADP+) / D-ribitol-5-phosphate cytidylyltransferase: B1H20_09990.
